A KEGG organism pathway
Organism: Streptomyces bingchenggensis (Prokaryotes > Bacteria > Actinomycetota > Streptomyces)
Derived from the reference map by orthology, which does not show that the pathway is active here.

[Genes]
  secY (SBI_06209): preprotein translocase subunit SecY [K03076]
  secE (SBI_06158): preprotein translocase subunit SecE [K03073]
  secG (SBI_08032): preprotein translocase subunit SecG [K03075]
  secD (SBI_02394): preprotein translocase subunit SecD [K03072]
  secF (SBI_02393): preprotein translocase subunit SecF [K03074]
  SBI_02395: secreted protein [K03210]
  SBI_05379: putative inner membrane protein translocase component YidC [K03217]
  SBI_06706: hypothetical protein [K03217]
  SBI_06502: preprotein translocase subunit SecA [K03070; EC 7.4.2.8]
  ffh (SBI_03471): signal recognition particle protein [K03106; EC 3.6.5.4]
  SBI_03477: putative signal recognition particle receptor [K03110]
  SBI_07834: ion transporting ATPase [K01551; EC 7.3.2.7, 7.3.-.-]
  SBI_05590: twin arginine translocase protein A [K03116]
  SBI_08493: hypothetical protein [K03116]
  SBI_04079: sec-independent translocase [K03117]
  SBI_08494: putative sec-independent protein translocase protein TatC [K03118]
  SBI_01044: putative phage repressor [K03100; EC 3.4.21.89]
  SBI_03462: signal peptidase I [K03100; EC 3.4.21.89]
  SBI_03463: signal peptidase I [K03100; EC 3.4.21.89]
  SBI_03460: signal peptidase I [K03100; EC 3.4.21.89]
  SBI_03461: putative signal peptidase I [K03100; EC 3.4.21.89]
  SBI_04635: lipoprotein signal peptidase [K03101; EC 3.4.23.36]
  SBI_05890: hypothetical protein [K03101; EC 3.4.23.36]
  SBI_07890: lipoprotein signal peptidase [K03101; EC 3.4.23.36]

The pathway described above: Protein export - Streptomyces bingchenggensis
KEGG pathway sbh03060
Class: Genetic Information Processing > Folding, sorting and degradation
